Pathway: Fatty acid biosynthesis - Clostridium saccharobutylicum
KEGG pathway csb00061
Organism: Clostridium saccharobutylicum (Prokaryotes > Bacteria > Clostridia > Clostridium)
Genes are placed on KEGG's reference pathway by orthology. The organism may not use every step.
Class: Metabolism > Lipid metabolism

Fatty acid biosynthesis, elongation (module M00083, complete in this genome):
(1) Acetyl-[acyl-carrier protein] + Malonyl-[acyl-carrier protein] => Acetoacetyl-[acp]. Acetyl-[acyl-carrier protein] + Malonyl-[acyl-carrier protein] <=> Acetoacetyl-[acp] + CO2 + Acyl-carrier protein (R04355, EC 2.3.1.179). Catalysed by 3-oxoacyl-[acyl-carrier-protein] synthase II: fabF1 (CLSA_c13130), fabF2 (CLSA_c25610).
(2) Acetoacetyl-[acp] <=> (3R)-3-Hydroxybutanoyl-[acyl-carrier protein]. (3R)-3-Hydroxybutanoyl-[acyl-carrier protein] + NADP+ <=> Acetoacetyl-[acp] + NADPH + H+ (R04533, EC 1.1.1.100). Catalysed by 3-oxoacyl-[acyl-carrier protein] reductase: fabG2 (CLSA_c13120), fabG3 (CLSA_c27920), fabG4 (CLSA_c34240).
(3) (3R)-3-Hydroxybutanoyl-[acyl-carrier protein] <=> But-2-enoyl-[acyl-carrier protein]. (3R)-3-Hydroxybutanoyl-[acyl-carrier protein] <=> But-2-enoyl-[acyl-carrier protein] + H2O (R04428, EC 4.2.1.59). Catalysed by 3-hydroxyacyl-[acyl-carrier-protein] dehydratase: fabZ (CLSA_c13150).
(4) But-2-enoyl-[acyl-carrier protein] <=> Butyryl-[acp]. Butyryl-[acp] + NAD+ <=> But-2-enoyl-[acyl-carrier protein] + NADH + H+ (R04429, EC 1.3.1.9). Catalysed by enoyl-[acyl-carrier protein] reductase II: CLSA_c13100.
(5) Butyryl-[acp] + Malonyl-[acyl-carrier protein] => 3-Oxohexanoyl-[acp]. Butyryl-[acp] + Malonyl-[acyl-carrier protein] <=> 3-Oxohexanoyl-[acp] + CO2 + Acyl-carrier protein (R04952, EC 2.3.1.179). Catalysed by 3-oxoacyl-[acyl-carrier-protein] synthase II: fabF1, fabF2.
(6) 3-Oxohexanoyl-[acp] <=> (3R)-3-Hydroxyhexanoyl-[acyl-carrier protein]. (3R)-3-Hydroxyhexanoyl-[acyl-carrier protein] + NADP+ <=> 3-Oxohexanoyl-[acp] + NADPH + H+ (R04953, EC 1.1.1.100). Catalysed by 3-oxoacyl-[acyl-carrier protein] reductase: fabG2, fabG3, fabG4.
(7) (3R)-3-Hydroxyhexanoyl-[acyl-carrier protein] <=> trans-Hex-2-enoyl-[acp]. (3R)-3-Hydroxyhexanoyl-[acyl-carrier protein] <=> trans-Hex-2-enoyl-[acp] + H2O (R04954, EC 4.2.1.59). Catalysed by 3-hydroxyacyl-[acyl-carrier-protein] dehydratase: fabZ.
(8) trans-Hex-2-enoyl-[acp] <=> Hexanoyl-[acp]. Hexanoyl-[acp] + NAD+ <=> trans-Hex-2-enoyl-[acp] + NADH + H+ (R04955, EC 1.3.1.9). Catalysed by enoyl-[acyl-carrier protein] reductase II: CLSA_c13100.
(9) Hexanoyl-[acp] + Malonyl-[acyl-carrier protein] => 3-Oxooctanoyl-[acp]. Hexanoyl-[acp] + Malonyl-[acyl-carrier protein] <=> 3-Oxooctanoyl-[acp] + CO2 + Acyl-carrier protein (R04957, EC 2.3.1.179). Catalysed by 3-oxoacyl-[acyl-carrier-protein] synthase II: fabF1, fabF2.
(10) 3-Oxooctanoyl-[acp] <=> (3R)-3-Hydroxyoctanoyl-[acyl-carrier protein]. (3R)-3-Hydroxyoctanoyl-[acyl-carrier protein] + NADP+ <=> 3-Oxooctanoyl-[acp] + NADPH + H+ (R04536, EC 1.1.1.100). Catalysed by 3-oxoacyl-[acyl-carrier protein] reductase: fabG2, fabG3, fabG4.
(11) (3R)-3-Hydroxyoctanoyl-[acyl-carrier protein] <=> trans-Oct-2-enoyl-[acp]. (3R)-3-Hydroxyoctanoyl-[acyl-carrier protein] <=> trans-Oct-2-enoyl-[acp] + H2O (R04537, EC 4.2.1.59). Catalysed by 3-hydroxyacyl-[acyl-carrier-protein] dehydratase: fabZ.
(12) trans-Oct-2-enoyl-[acp] <=> Octanoyl-[acp]. Octanoyl-[acp] + NAD+ <=> trans-Oct-2-enoyl-[acp] + NADH + H+ (R04958, EC 1.3.1.9). Catalysed by enoyl-[acyl-carrier protein] reductase II: CLSA_c13100.
(13) Octanoyl-[acp] + Malonyl-[acyl-carrier protein] => 3-Oxodecanoyl-[acp]. Octanoyl-[acp] + Malonyl-[acyl-carrier protein] <=> 3-Oxodecanoyl-[acp] + CO2 + Acyl-carrier protein (R04960, EC 2.3.1.179). Catalysed by 3-oxoacyl-[acyl-carrier-protein] synthase II: fabF1, fabF2.
(14) 3-Oxodecanoyl-[acp] <=> (3R)-3-Hydroxydecanoyl-[acyl-carrier protein]. (3R)-3-Hydroxydecanoyl-[acyl-carrier protein] + NADP+ <=> 3-Oxodecanoyl-[acp] + NADPH (R04534, EC 1.1.1.100). Catalysed by 3-oxoacyl-[acyl-carrier protein] reductase: fabG2, fabG3, fabG4.
(15) (3R)-3-Hydroxydecanoyl-[acyl-carrier protein] <=> trans-Dec-2-enoyl-[acp]. (3R)-3-Hydroxydecanoyl-[acyl-carrier protein] <=> trans-Dec-2-enoyl-[acp] + H2O (R04535, EC 4.2.1.59). Catalysed by 3-hydroxyacyl-[acyl-carrier-protein] dehydratase: fabZ.
(16) trans-Dec-2-enoyl-[acp] <=> Decanoyl-[acp]. Decanoyl-[acp] + NAD+ <=> trans-Dec-2-enoyl-[acp] + NADH + H+ (R04961, EC 1.3.1.9). Catalysed by enoyl-[acyl-carrier protein] reductase II: CLSA_c13100.
(17) Decanoyl-[acp] + Malonyl-[acyl-carrier protein] => 3-Oxododecanoyl-[acp]. Decanoyl-[acp] + Malonyl-[acyl-carrier protein] <=> 3-Oxododecanoyl-[acp] + CO2 + Acyl-carrier protein (R04963, EC 2.3.1.179). Catalysed by 3-oxoacyl-[acyl-carrier-protein] synthase II: fabF1, fabF2.
(18) 3-Oxododecanoyl-[acp] <=> (3R)-3-Hydroxydodecanoyl-[acyl-carrier protein]. (3R)-3-Hydroxydodecanoyl-[acyl-carrier protein] + NADP+ <=> 3-Oxododecanoyl-[acp] + NADPH + H+ (R04964, EC 1.1.1.100). Catalysed by 3-oxoacyl-[acyl-carrier protein] reductase: fabG2, fabG3, fabG4.
(19) (3R)-3-Hydroxydodecanoyl-[acyl-carrier protein] <=> trans-Dodec-2-enoyl-[acp]. (3R)-3-Hydroxydodecanoyl-[acyl-carrier protein] <=> trans-Dodec-2-enoyl-[acp] + H2O (R04965, EC 4.2.1.59). Catalysed by 3-hydroxyacyl-[acyl-carrier-protein] dehydratase: fabZ.
(20) trans-Dodec-2-enoyl-[acp] <=> Dodecanoyl-[acyl-carrier protein]. Dodecanoyl-[acyl-carrier protein] + NAD+ <=> trans-Dodec-2-enoyl-[acp] + NADH + H+ (R04724, EC 1.3.1.9). Catalysed by enoyl-[acyl-carrier protein] reductase II: CLSA_c13100.
(21) Dodecanoyl-[acyl-carrier protein] + Malonyl-[acyl-carrier protein] => 3-Oxotetradecanoyl-[acp]. Dodecanoyl-[acyl-carrier protein] + Malonyl-[acyl-carrier protein] <=> 3-Oxotetradecanoyl-[acp] + CO2 + Acyl-carrier protein (R04726, EC 2.3.1.179). Catalysed by 3-oxoacyl-[acyl-carrier-protein] synthase II: fabF1, fabF2.
(22) 3-Oxotetradecanoyl-[acp] <=> (3R)-3-Hydroxytetradecanoyl-[acyl-carrier protein]. (3R)-3-Hydroxytetradecanoyl-[acyl-carrier protein] + NADP+ <=> 3-Oxotetradecanoyl-[acp] + NADPH + H+ (R04566, EC 1.1.1.100). Catalysed by 3-oxoacyl-[acyl-carrier protein] reductase: fabG2, fabG3, fabG4.
(23) (3R)-3-Hydroxytetradecanoyl-[acyl-carrier protein] <=> trans-Tetradec-2-enoyl-[acp]. (3R)-3-Hydroxytetradecanoyl-[acyl-carrier protein] <=> trans-Tetradec-2-enoyl-[acp] + H2O (R04568, EC 4.2.1.59). Catalysed by 3-hydroxyacyl-[acyl-carrier-protein] dehydratase: fabZ.
(24) trans-Tetradec-2-enoyl-[acp] <=> Tetradecanoyl-[acp]. Tetradecanoyl-[acp] + NAD+ <=> trans-Tetradec-2-enoyl-[acp] + NADH + H+ (R04966, EC 1.3.1.9). Catalysed by enoyl-[acyl-carrier protein] reductase II: CLSA_c13100.
(25) Tetradecanoyl-[acp] + Malonyl-[acyl-carrier protein] => 3-Oxohexadecanoyl-[acp]. Tetradecanoyl-[acp] + Malonyl-[acyl-carrier protein] <=> 3-Oxohexadecanoyl-[acp] + CO2 + Acyl-carrier protein (R04968, EC 2.3.1.179). Catalysed by 3-oxoacyl-[acyl-carrier-protein] synthase II: fabF1, fabF2.
(26) 3-Oxohexadecanoyl-[acp] <=> (3R)-3-Hydroxypalmitoyl-[acyl-carrier protein]. (3R)-3-Hydroxypalmitoyl-[acyl-carrier protein] + NADP+ <=> 3-Oxohexadecanoyl-[acp] + NADPH + H+ (R04543, EC 1.1.1.100). Catalysed by 3-oxoacyl-[acyl-carrier protein] reductase: fabG2, fabG3, fabG4.
(27) (3R)-3-Hydroxypalmitoyl-[acyl-carrier protein] <=> trans-Hexadec-2-enoyl-[acp]. (3R)-3-Hydroxypalmitoyl-[acyl-carrier protein] <=> trans-Hexadec-2-enoyl-[acp] + H2O (R04544, EC 4.2.1.59). Catalysed by 3-hydroxyacyl-[acyl-carrier-protein] dehydratase: fabZ.
(28) trans-Hexadec-2-enoyl-[acp] <=> Hexadecanoyl-[acp]. Hexadecanoyl-[acp] + NAD+ <=> trans-Hexadec-2-enoyl-[acp] + NADH + H+ (R04969, EC 1.3.1.9). Catalysed by enoyl-[acyl-carrier protein] reductase II: CLSA_c13100.

Fatty acid biosynthesis, initiation (module M00082, complete in this genome):
(1) Acetyl-CoA <=> Malonyl-CoA. ATP + Acetyl-CoA + HCO3- <=> ADP + Orthophosphate + Malonyl-CoA (R00742, EC 6.4.1.2). Catalysed by acetyl-CoA carboxylase, biotin carboxylase subunit: accC (CLSA_c13160), CLSA_c30850; acetyl-CoA carboxylase carboxyl transferase subunit alpha: accA (CLSA_c13180); acetyl-CoA carboxylase carboxyl transferase subunit beta: accD (CLSA_c13170); acetyl-CoA carboxylase biotin carboxyl carrier protein: accB (CLSA_c13140), CLSA_c30860.
(2) Malonyl-CoA => Malonyl-[acyl-carrier protein]. Malonyl-CoA + Acyl-carrier protein <=> CoA + Malonyl-[acyl-carrier protein] (R01626, EC 2.3.1.39). Catalysed by [acyl-carrier-protein] S-malonyltransferase: fabD (CLSA_c13110).
(3) From the substrate of step 1: Acetyl-CoA => Acetyl-[acyl-carrier protein]. Reaction R01624. No gene is listed for this step.
(4) Acetyl-[acyl-carrier protein] + Malonyl-[acyl-carrier protein] => Acetoacetyl-[acp]. Reaction R04355 (fabF1, fabF2), as in step 1 of module M00083.
- Alternative to steps 3-4: Acetyl-CoA + Malonyl-[acyl-carrier protein] => Acetoacetyl-[acp]. Acetyl-CoA + Malonyl-[acyl-carrier protein] <=> Acetoacetyl-[acp] + CoA + CO2 (R10707, EC 2.3.1.180). Catalysed by 3-oxoacyl-[acyl-carrier-protein] synthase III: fabH1 (CLSA_c13080), fabH2 (CLSA_c34180).

Further reactions:
- Acyl-[acyl-carrier protein] + Malonyl-[acyl-carrier protein] => 3-Oxoacyl-[acyl-carrier protein]. Acyl-[acyl-carrier protein] + Malonyl-[acyl-carrier protein] <=> 3-Oxoacyl-[acyl-carrier protein] + CO2 + Acyl-carrier protein (R02768, EC 2.3.1.179). Catalysed by 3-oxoacyl-[acyl-carrier-protein] synthase II: fabF1, fabF2.
- 3-Oxoacyl-[acyl-carrier protein] <=> (3R)-3-Hydroxyacyl-[acyl-carrier protein]. (3R)-3-Hydroxyacyl-[acyl-carrier protein] + NADP+ <=> 3-Oxoacyl-[acyl-carrier protein] + NADPH + H+ (R02767, EC 1.1.1.100). Catalysed by 3-oxoacyl-[acyl-carrier protein] reductase: fabG2, fabG3, fabG4.
- (3R)-3-Hydroxyacyl-[acyl-carrier protein] <=> trans-2,3-Dehydroacyl-[acyl-carrier protein]. (3R)-3-Hydroxyacyl-[acyl-carrier protein] <=> trans-2,3-Dehydroacyl-[acyl-carrier protein] + H2O (R10208, EC 4.2.1.59). Catalysed by 3-hydroxyacyl-[acyl-carrier-protein] dehydratase: fabZ.
- trans-2,3-Dehydroacyl-[acyl-carrier protein] <=> Acyl-[acyl-carrier protein]. Acyl-[acyl-carrier protein] + NAD+ <=> trans-2,3-Dehydroacyl-[acyl-carrier protein] + NADH + H+ (R01403, EC 1.3.1.9). Catalysed by enoyl-[acyl-carrier protein] reductase II: CLSA_c13100.
- Hexadecanoyl-[acp] + Malonyl-[acyl-carrier protein] => 3-Oxostearoyl-[acp]. Hexadecanoyl-[acp] + Malonyl-[acyl-carrier protein] <=> 3-Oxostearoyl-[acp] + Acyl-carrier protein + CO2 (R07762, EC 2.3.1.179). Catalysed by 3-oxoacyl-[acyl-carrier-protein] synthase II: fabF1, fabF2.
- 3-Oxostearoyl-[acp] <=> (3R)-3-Hydroxyoctadecanoyl-[acyl-carrier protein]. 3-Oxostearoyl-[acp] + NADPH + H+ <=> (3R)-3-Hydroxyoctadecanoyl-[acyl-carrier protein] + NADP+ (R07763, EC 1.1.1.100). Catalysed by 3-oxoacyl-[acyl-carrier protein] reductase: fabG2, fabG3, fabG4.
- (3R)-3-Hydroxyoctadecanoyl-[acyl-carrier protein] <=> (2E)-Octadecenoyl-[acp]. (3R)-3-Hydroxyoctadecanoyl-[acyl-carrier protein] <=> (2E)-Octadecenoyl-[acp] + H2O (R07764, EC 2.3.1.-, 4.2.1.-). Catalysed by 3-hydroxyacyl-[acyl-carrier-protein] dehydratase: fabZ.
- (2E)-Octadecenoyl-[acp] <=> Octadecanoyl-[acyl-carrier protein]. (2E)-Octadecenoyl-[acp] + NADH + H+ <=> Octadecanoyl-[acyl-carrier protein] + NAD+ (R07765, EC 1.3.1.9). Catalysed by enoyl-[acyl-carrier protein] reductase II: CLSA_c13100.

Other genes on the map:
- acpP1 (CLSA_c13090): acyl carrier protein AcpP [K02078]
- acpP2 (CLSA_c13900): acyl carrier protein AcpP [K02078]

Modules complete in this genome:
- Fatty acid biosynthesis, initiation (M00082)
- Fatty acid biosynthesis, elongation (M00083)
